Organism: Mus musculus (translated from human by orthology)
Modification: phosphorylation
Evidence: text mining, prediction, high-throughput screens or automatic expansion of pathway diagrams; not curated as such by hand; the effect may be indirect

Proteins and sites reported downstream:
- Ablim1: Ser496 [KEA; PMID 17570479]
- Acly: Ser455 [REACH; PMID 29991493]
- Adrb2: Ser401 [KEA; PMID 17570479]
- Aicda: Ser38 [REACH, Sparser; PMID 24097111, 25411432]
- Bid: Ser64 [NCI-PID, REACH; PMID 16122425, 16122426, 25077544]; Ser78 [NCI-PID, REACH; PMID 16122425, 16122426, 21113148, 25077544]
- Brca1: Ser971 [REACH; PMID 16822724, 26383678]; Thr1350 [REACH, Sparser; PMID 34301763]
- Cacnb2: Ser510 [KEA; PMID 17570479]
- Canx: Ser563 [KEA; PMID 17570479]
- Ccnd1: Thr286 [Sparser; PMID 18606783]
- Cdc25a: Ser75 [REACH; PMID 22040655]; Ser76 [REACH; PMID 22040655]; Ser123 [REACH; PMID 11298456]; Ser125 [REACH; PMID 11298456]
- Cdk1: Tyr15 [REACH; PMID 18247328, 24505404]
- Cdk2: Tyr15 [REACH; PMID 20469912]
- Cftr: Ser808 [KEA; PMID 17570479]
- Cggbp1: Ser164 [REACH, Sparser; PMID 24196442]
- Chek2: Thr387 [REACH, Sparser; PMID 24349411, 26882840]
- Ctnnb1: Thr112 [KEA; PMID 17570479]
- Eif4ebp1: Ser12 [BEL-Large-Corpus; PMID 10713094]
- Epn2: Ser173 [KEA; PMID 17570479]
- Fancd2: Ser1418 [NCI-PID; PMID 12086603, 12612651]
- Fbxo5: Ser280 [Sparser; PMID 26416465]
- Gabrb2: Ser434 [KEA; PMID 17570479]
- H2ac20: Ser17 [REACH, Sparser; PMID 15279774, 22559321]
- H2ac21: Ser17 [REACH, Sparser; PMID 15279774, 22559321]
- H2ac25: Ser17 [REACH, Sparser; PMID 15279774, 22559321]
- H2aj: Ser17 [REACH, Sparser; PMID 15279774, 22559321]
- H2ax: Ser17 [REACH, Sparser; PMID 15279774, 22559321]; Tyr143 [REACH; PMID 31362659]
- Hist2h2aa1; Hist2h2aa2: Ser17 [REACH, Sparser; PMID 15279774, 22559321]
- Hmga1: Ser98 [REACH, Sparser; PMID 20123066, 33409278]; Ser99 [REACH, Sparser; PMID 20123066, 33409278]
- Ikbkb: Ser682 [KEA; PMID 17570479]
- Ing2: Ser149 [REACH, Sparser; PMID 18070599]
- Kat7: Ser50 [REACH, Sparser; PMID 28719581, 30150556]; Ser52 [REACH, Sparser; PMID 28719581, 30150556]; Ser53 [REACH, Sparser; PMID 28719581, 30150556]; Ser55 [REACH, Sparser; PMID 28719581, 30150556]
- Lat: Ser199 [KEA; PMID 17570479]
- Lipe: Ser661 [KEA; PMID 17570479]
- Lmna: Ser407 [KEA; PMID 17570479]
- Matr3: Thr239 [REACH; PMID 35083279]
- Mcm2: Ser108 [Sparser; PMID 25249630]
- Mdm2: Ser17 [Sparser; PMID 33924934]
- Mtor: Ser2448 [REACH; PMID 27903966]; Ser2481 [REACH; PMID 27903966]
- Ncoa1: Ser103 [REACH; PMID 21550420]; Ser566 [REACH; PMID 21550420]; Ser570 [REACH; PMID 21550420]; Ser583 [REACH; PMID 21550420]
- Nfe2l2: Ser40 [KEA; PMID 17570479]
- Nfkb2: Ser869 [KEA; PMID 17570479]
- Nhej1: Ser245 [REACH; PMID 18992362, 21037856]
- Nos3: Ser1178 [REACH, Sparser; PMID 25498542]
- Palb2: Ser61 [REACH; PMID 28089683]
- Plec: Thr4403 [KEA; PMID 17570479]; Thr4409 [KEA; PMID 17570479]
- Pole: Ser1942 [Sparser; PMID 27235625]
- Prkd1: Ser255 [KEA; PMID 17570479]
- Prkdc: Ser2053 [REACH, RLIMS-P; PMID 22355272, 24492479, 25714019, 26553138, 26578593, 31101667]
- Pten: Ser380 [KEA; PMID 17570479]
- Rad51: Tyr315 [REACH; PMID 15279774]
- Rag2: Ser365 [REACH; PMID 29069605]
- Rbbp8: Ser326 [REACH; PMID 23200932]
- Rela: Ser276 [REACH; PMID 25520509]; Ser545 [REACH, RLIMS-P, Sparser; PMID 22715377, 24957606, 25681669]; Ser548 [REACH, RLIMS-P, Sparser; PMID 22715377, 24957606, 25681669]
- Rif1: Ser1309 [Sparser; PMID 25329891]
- Rnf20: Ser553 [REACH, Sparser; PMID 26184323, 33199825]
- Rnf40: Ser172 [REACH, Sparser; PMID 33199825]
- Rpa2: Ser4 [REACH, RLIMS-P; PMID 21918226, 22977173]; Ser8 [REACH; PMID 21918226]; Ser12 [REACH; PMID 22977173]; Ser33 [REACH; PMID 20860841, 22977173, 31225502]
- Rps6: Ser247 [KEA; PMID 17570479]
- Ryr2: Ser2807 [KEA; PMID 17570479]; Ser2810 [KEA; PMID 17570479]
- Sfswap: Ser867 [KEA; PMID 17570479]
- Sirt6: Ser112 [Sparser; PMID 29717979]
- Smc3: Ser1065 [KEA; PMID 17570479]; Ser1067 [KEA; PMID 17570479]
- Snapin: Ser50 [KEA; PMID 17570479]
- Sptbn1: Ser2115 [KEA; PMID 17570479]; Ser2127 [KEA; PMID 17570479]
- Srf: Ser435 [KEA; PMID 17570479]
- Srrm2: Ser289 [KEA; PMID 17570479]; Ser385 [KEA; PMID 17570479]; Ser388 [KEA; PMID 17570479]
- Stat3: Ser727 [REACH, Sparser; PMID 24743777]
- Stxbp1: Ser142 [KEA; PMID 17570479]
- Syn1: Ser605 [KEA; PMID 17570479]
- Thrap3: Ser211 [KEA; PMID 17570479]
- Topors: Thr516 [Sparser; PMID 35061896]
- Tp53: Ser7 [Sparser; PMID 15279774]; Thr21 [REACH; PMID 15279786, 19649319]; Ser389 [REACH, RLIMS-P, Sparser; PMID 23533526]
- Tp63: Ser43 [REACH; PMID 24366874]
- Trim28: Ser473 [REACH, Sparser; PMID 23346550, 24754998, 30323812, 33322746]
- Ulk1: Ser757 [REACH; PMID 27903966]
- Vcp: Ser457 [Sparser; PMID 28451587]; Ser459 [Sparser; PMID 28451587]
- Vim: Ser56 [REACH; PMID 27603133]; Ser83 [REACH; PMID 27603133]
- Vps72: Thr168 [KEA; PMID 17570479]
- Zdhhc13: Ser8 [Sparser; PMID 32817054]

Upstream protein: Atm
Protein name: Serine-protein kinase ATM